XMP biosynthesis via de novo pathway in Achromobacter kerstersii

Class: Purine metabolism. Proteins placed by automatic annotation (unreviewed entries).

Sub-pathway: XMP from IMP
Step 1 of 1: IMP dehydrogenase (EC 1.1.1.205). Genes: guaB (LMG3441_01330, A0A6S7AM41)
  IMP + NAD(+) + H2O = XMP + NADH + H(+) [RHEA:11708]
